Carbohydrate-active enzymes of one genome, by CAZy family (locus or protein name [GenBank protein]).
Glycoside Hydrolases (GH) in 30 proteins; GlycosylTransferases (GT) in 28 proteins; Carbohydrate Esterases (CE) in 2 proteins; Carbohydrate-Binding Modules (CBM) in 6 proteins

GH2
  XFPR_10350 [ALR04962.1]
GH3
  XFPR_02065 [ALR05259.2]
  XFPR_03330 [ALR03811.1]
  XFPR_10355 [ALR04963.1]
GH5
  XFPR_11535 [ALR05162.1]
GH5+CBM2
  XFPR_10465 [ALR04981.1]
GH5+CBM63
  XFPR_10485 [ALR04984.1]
GH6+CBM2
  XFPR_08195 [ALR04597.1]
GH18
  XFPR_10340 [ALR04960.1]
GH20
  XFPR_10345 [ALR04961.1]
GH23
  XFPR_07825 [ALR04536.1]
  XFPR_10105 [ALR04922.1]
GH24
  XFPR_01760 [ALR05255.2]
  XFPR_09675 [ALR04848.1]
  XFPR_06860 [ALR04365.1]
  XFPR_06350 [ALR04279.1]
  XFPR_03505 [ALR03836.1]
  XFPR_07150 [ALR04417.1]
GH25
  XFPR_03200 [ALR03789.1]
GH28
  XFPR_02855 [ALR03736.1]
GH29
  XFPR_11560 [ALR05167.1]
  XFPR_00445 [ALR03344.1]
GH35
  XFPR_10375 [ALR04967.1]
GH92
  XFPR_10370 [ALR04966.1]
GH103
  XFPR_04070 [ALR03924.1]
GH125
  XFPR_10365 [ALR04965.1]
GH144
  XFPR_02945 [ALR03748.1]
GH186
  XFPR_11435 [ALR05143.1]
GHnc
  XFPR_11965 [ALR05459.1]
  XFPR_04065 [ALR03923.1]
GT2
  XFPR_03655 [ALR03859.1]
  XFPR_06055 [ALR04232.1]
  XFPR_04720 [ALR04026.1]
  XFPR_00755 [ALR03393.1]
  XFPR_06110 [ALR04239.1]
  XFPR_02520 [ALR03683.1]
  XFPR_06060 [ALR05355.1]
GT4
  XFPR_03290 [ALR03805.1]
  XFPR_10230 [ALR04940.1]
  XFPR_07360 [ALR04455.1]
  XFPR_10200 [ALR04938.1]
  XFPR_00425 [ALR03341.1]
GT4+GT4
  XFPR_02500 [ALR03680.1]
  XFPR_10190 [ALR04936.1]
GT9
  XFPR_04190 [ALR03945.1]
GT19
  XFPR_09195 [ALR04766.1]
GT26
  XFPR_03310 [ALR03808.1]
GT28
  XFPR_10535 [ALR04993.1]
GT30
  XFPR_00440 [ALR05233.1]
GT51
  XFPR_06005 [ALR04224.1]
  XFPR_01535 [ALR03521.1]
  XFPR_03835 [ALR03884.1]
  XFPR_10205 [ALR05425.1]
GT70
  XFPR_03305 [ALR03807.2]
GT119
  XFPR_10540 (FtsW) [ALR04994.1]
  XFPR_08020 (RodA) [ALR04570.1]
GT121
  XFPR_04715 [ALR04025.1]
  XFPR_00430 [ALR03342.1]
CE9
  XFPR_07380 [ALR04459.1]
CE11
  XFPR_10505 [ALR04988.1]
CBM32
  XFPR_02965 [ALR05281.1]
CBM50
  XFPR_10310 [ALR04955.1]
  XFPR_10025 [ALR04907.1]

Together, these records describe Xylella fastidiosa Pr8x.